EMBL GEMs Maribacter antarcticus DSM 21422: Inorganic Ion Transport and Metabolism
Organism: Maribacter antarcticus DSM 21422
18 reactions and 11 genes.
The model file names no subsystems; reactions are grouped by the subsystem or pathway that their identifiers have in BiGG, VMH, KEGG or MetaCyc, so a group may be only a fragment of its pathway.

1. Calcium / sodium antiporter (1:1)
   Calcium [cytosol] + Sodium [periplasm] ⇌ Sodium [cytosol] + Calcium [periplasm]
   Genes: WP_027078519.1

2. Cadmium (+2) transport in via permease (no H+)
   Cadmium [periplasm] → Cadmium [cytosol]

3. Chloride transport out via proton antiport (2:1) (periplasm)
   H+ [cytosol] + 2 Chloride [periplasm] → 2 Chloride [cytosol] + H+ [periplasm]
   Genes: WP_027077276.1

4. Copper transport in via permease (no H+)
   Cu2+ [periplasm] → Cu2+ [cytosol]

5. Iron (II) transport via ABC system (periplasm)
   ATP [cytosol] + H2O [cytosol] + Fe2+ [periplasm] → ADP [cytosol] + Fe2+ [cytosol] + H+ [cytosol] + Phosphate [cytosol]
   Genes: WP_027075672.1

6. Iron (III) transport via ABC system (periplasm to cytoplasm), EC 3.6.3.30
   ATP [cytosol] + H2O [cytosol] + Fe3+ [periplasm] → ADP [cytosol] + Fe3+ [cytosol] + H+ [cytosol] + Phosphate [cytosol]
   Genes: WP_027076315.1 and WP_036195232.1 and WP_084273373.1

7. Sodium transport out via proton antiport (cytoplasm to periplasm)
   Sodium [cytosol] + H+ [periplasm] → H+ [cytosol] + Sodium [periplasm]
   Genes: WP_027075781.1 or WP_027077859.1 or WP_051554621.1

8. Ammonia reversible transport (periplasm)
   Ammonium [periplasm] ⇌ Ammonium [cytosol]
   Genes: none (spontaneous)

9. Nitrate transport in via nitrite antiport (periplasm)
   Nitrite [cytosol] + Nitrate [periplasm] → Nitrate [cytosol] + Nitrite [periplasm]

10. O2 transport via diffusion (periplasm)
   O2 [periplasm] ⇌ O2 [cytosol]
   Genes: none (spontaneous)

11. Salmochelin S4 Fe III transport via ABC system periplasm
   ATP [cytosol] + H2O [cytosol] + Salmochelin-S4-Fe-III [periplasm] → ADP [cytosol] + H+ [cytosol] + Phosphate [cytosol] + Salmochelin-S4-Fe-III [cytosol]

12. Salmochelin S4 Fe III reduction Fe III unloading
   Reduced FMN + 2 Salmochelin-S4-Fe-III → 2 Fe2+ + FMN + 2 H+ + 2 Salmochelin-S4  (cytosol)

13. Salmochelin S4 transport secretion periplasm
   H+ [periplasm] + Salmochelin-S4 [periplasm] → H+ [cytosol] + Salmochelin-S4 [extracellular space]

14. Sulfate transport in via proton symport (periplasm to cytoplasm)
   H+ [periplasm] + Sulfate [periplasm] → H+ [cytosol] + Sulfate [cytosol]

15. Potassium transport in via proton symport (periplasm)
   H+ [periplasm] + Potassium [periplasm] → H+ [cytosol] + Potassium [cytosol]
   Genes: WP_027078930.1

16. Potassium transport out via proton antiport (periplasm)
   Potassium [cytosol] + H+ [periplasm] → H+ [cytosol] + Potassium [periplasm]
   Genes: WP_027077859.1

17. Zinc (Zn+2) ABC transporter, efflux (periplasm), EC 3.6.3.5
   ATP [cytosol] + H2O [cytosol] + Zinc [cytosol] → ADP [cytosol] + H+ [cytosol] + Phosphate [cytosol] + Zinc [periplasm]
   Genes: WP_027078012.1

18. Zinc transport in via permease (no H+)
   Zinc [periplasm] → Zinc [cytosol]

Genes: WP_027078519.1, WP_027077276.1, WP_027075672.1, WP_027076315.1, WP_036195232.1, WP_084273373.1, WP_027078930.1, WP_027077859.1, WP_027075781.1, WP_051554621.1, WP_027078012.1